A KEGG organism pathway
Organism: Tsukamurella sp. PLM1 (Prokaryotes > Bacteria > Actinomycetota > Tsukamurella)
Derived from the reference map by orthology, which does not show that the pathway is active here.

[Genes]
- secY (MTP03_39040): protein translocase subunit SecY [K03076]
- secE (MTP03_06320): protein translocase subunit SecE [K03073]
- MTP03_28590: hypothetical protein [K03075]
- MTP03_21520: hypothetical protein [K03072]
- MTP03_21540: hypothetical protein [K03074]
- MTP03_21500: hypothetical protein [K03210]
- yidC (MTP03_48060): membrane protein insertase YidC [K03217]
- secA1 (MTP03_36280): protein translocase subunit SecA 1 [K03070; EC 7.4.2.8]
- secA2 (MTP03_26240): protein translocase subunit SecA 2 [K03070; EC 7.4.2.8]
- ffh (MTP03_17730): signal recognition particle protein [K03106; EC 3.6.5.4]
- MTP03_17690: hypothetical protein [K03110]
- MTP03_30240: putative arsenite-transporting ATPase [K01551; EC 7.3.2.7, 7.3.-.-]
- tatA (MTP03_24620): Sec-independent protein translocase protein TatA [K03116]
- MTP03_36420: hypothetical protein [K03117]
- tatC (MTP03_24630): Sec-independent protein translocase protein TatC [K03118]
- lepB (MTP03_17920): signal peptidase I [K03100; EC 3.4.21.89]
- MTP03_29670: hypothetical protein [K03101; EC 3.4.23.36]

This pathway is Protein export - Tsukamurella sp. PLM1.
KEGG pathway tsd03060
Class: Genetic Information Processing > Folding, sorting and degradation
